Valine, leucine and isoleucine degradation in Thiothrix eikelboomii ATCC 49788
Subsystem of EMBL GEMs Thiothrix eikelboomii ATCC 49788, a genome-scale metabolic model of Thiothrix eikelboomii ATCC 49788. It holds 5 reactions and 4 genes.
The model file names no subsystems; reactions are grouped by the subsystem or pathway that their identifiers have in BiGG, VMH, KEGG or MetaCyc, so a group may be only a fragment of its pathway.

1. 3-hydroxyacyl-CoA dehydratase (3-hydroxyisobutyryl-CoA) (mitochondria) (ECOAH12), EC 4.2.1.17
   H2O + 2-Methylprop-2-enoyl-CoA → (S)-3-Hydroxyisobutyryl-CoA  (cytosol)

2. 2 Methylprop 2 enoyl CoA  2 Methylbut 2 enoyl CoA (ECOAH9ir), EC 4.2.1.17
   H2O + Trans-2-Methylbut-2-enoyl-CoA ⇌ (S)-3-Hydroxy-2-methylbutyryl-CoA  (cytosol)
   Genes: WP_078921182.1

3. 3 hydroxyacyl CoA dehydrogenase  2 Methylacetoacetyl CoA (HACD9), EC 1.1.1.35
   NAD+ + (S)-3-Hydroxy-2-methylbutyryl-CoA ⇌ H+ + NADH + 2-Methyl-3-acetoacetyl-CoA  (cytosol)
   Genes: WP_078922485.1

4. 2-Methylacetyl-CoA thiolase (MACCOAT), EC 2.3.1.9
   CoA + 2-Methyl-3-acetoacetyl-CoA → Acetyl-CoA + Propanoyl-CoA  (cytosol)
   Genes: WP_078921183.1 or WP_078922486.1

5. 2-oxoisovalerate dehydrogenase (acylating; 3-methyl-2-oxopentanoate) (OIVD3), EC 1.2.1.25
   (S)-3-Methyl-2-oxopentanoate + CoA + NAD+ → CO2 + NADH + 2-Methylbutanoyl-CoA  (cytosol)